Organism: Peptostreptococcus stomatis DSM 17678. Proteins placed by automatic annotation (unreviewed entries).

Other members. Genes: lspA (HMPREF0634_1068, E0E1U3)

Pathway: lipoprotein biosynthesis (signal peptide cleavage) (protein modification) in Peptostreptococcus stomatis DSM 17678.
